One subsystem of Path2Models BMID000000140484, a genome-scale metabolic model of Trichinella spiralis: 15 reactions and 7 genes.
The model assigns no subsystems; reactions are grouped by the KEGG pathway of their KEGG reaction, so a group may be only a fragment of its pathway. Arrows are two-way because the pipeline did not curate directions.

reaction | equation | compartment | EC | gene rule | PMID
6-Lactoyl-5,6,7,8-tetrahydropterin:NADP+ 2'-oxidoreductase | H(+) + 6-pyruvoyl-5,6,7,8-tetrahydropterin + NADPH ⇌ 6-lactoyl-5,6,7,8-tetrahydropterin + NADP(+) | intracellular | 1.1.1.153, 1.1.1.220 | Tsp_02354 | -
Tetrahydrobiopterin:NADP+ oxidoreductase | 5,6,7,8-tetrahydrobiopterin + NADP(+) ⇌ H(+) + 6-lactoyl-5,6,7,8-tetrahydropterin + NADPH | intracellular | 1.1.1.153, 1.1.1.325 | Tsp_02354 | -
5,6,7,8-tetrahydrobiopterin:NADP+ oxidoreductase | 5,6,7,8-tetrahydrobiopterin + NADP(+) ⇌ H(+) + D-erythro-7,8-dihydrobiopterin + NADPH | intracellular | 1.14.16.1, 1.5.1.3, 1.5.1.34 | Tsp_05091 | -
5,6,7,8-tetrahydrobiopterin:NAD+ oxidoreductase | 5,6,7,8-tetrahydrobiopterin + NAD(+) ⇌ H(+) + NADH(2-) + D-erythro-7,8-dihydrobiopterin | intracellular | 1.5.1.34 | Tsp_05091 | -
GTP 8,9-hydrolase | H(+) + H2O + GTP ⇌ Formamidopyrimidine nucleoside triphosphate | intracellular | 3.5.4.16 | Tsp_05993 | -
formamidopyrimidine nucleoside triphosphate amidohydrolase | H2O + Formamidopyrimidine nucleoside triphosphate ⇌ 2 H(+) + formate + triaminopyrimidine triphosphate | intracellular | 3.5.4.16 | Tsp_05993 | -
2,5-Diaminopyrimidine nucleoside triphosphate mutase | H(+) + triaminopyrimidine triphosphate ⇌ 2,5-Diamino-6-(5'-triphosphoryl-3',4'-trihydroxy-2'-oxopentyl)- amino-4-oxopyrimidine | intracellular | 3.5.4.16 | Tsp_05993 | -
2-Amino-4-hydroxy-6-(erythro-1,2,3-trihydroxypropyl) dihydropteridine triphosphate hydrolase | H(+) + H2O + 7,8-dihydroneopterin 3'-triphosphate(4-) ⇌ 2,5-Diamino-6-(5'-triphosphoryl-3',4'-trihydroxy-2'-oxopentyl)- amino-4-oxopyrimidine | intracellular | 3.5.4.16 | Tsp_05993 | -
7,8-dihydropteroate:L-glutamate ligase (ADP-forming) | H(+) + dihydrofolate(2-) + ADP + phosphate ⇌ ATP + L-glutamate + 7,8-dihydropteroate | intracellular | 6.3.2.12, 6.3.2.17 | Tsp_06150 | -
Tetrahydrofolyl-[Glu](n):L-glutamate gamma-ligase (ADP-forming) | Tetrahydrofolyl-[Glu](n) + ATP + L-glutamate ⇌ Tetrahydrofolyl-[Glu](n) + ADP + phosphate | intracellular | 6.3.2.17 | Tsp_06150 | -
Tetrahydrofolate:L-glutamate gamma-ligase (ADP-forming) | ATP + (6S)-5,6,7,8-tetrahydrofolate + L-glutamate ⇌ a tetrahydrofolate-glutamate + ADP + phosphate | intracellular | 6.3.2.17 | Tsp_06150 | -
GTP 8,9-lyase (cyclic pyranopterin monophosphate-forming) | H2O + GTP ⇌ diphosphate(3-) + cyclic pyranopterin monophosphate hydrate | intracellular | 4.1.99.18 | Tsp_11409 | -
R09395 | cyclic pyranopterin monophosphate hydrate + 2 a sulfur acceptor ⇌ Molybdopterin | intracellular | - | Tsp_13544 | -
2-amino-4-hydroxy-6-(erythro-1,2,3-trihydroxypropyl) dihydropteridine triphosphate lyase | H(+) + triphosphate(4-) + 6-pyruvoyl-5,6,7,8-tetrahydropterin ⇌ H(+) + 7,8-dihydroneopterin 3'-triphosphate(4-) | intracellular | 4.2.3.12 | Tsp_10853 | -
7,8-dihydroneopterin 3'-triphosphate acetaldehyde-lyase (6-carboxy-5,6,7,8-tetrahydropterin and triphosphate-forming) | H(+) + H2O + 7,8-dihydroneopterin 3'-triphosphate(4-) ⇌ 2 H(+) + 6-carboxy-5,6,7,8-tetrahydropterin + triphosphate(4-) + acetaldehyde | intracellular | 4.1.2.50 | Tsp_10853 | -

Subsystem: Folate biosynthesis